Glycerol degradation via glycerol kinase pathway in Enterococcus ureilyticus

Class: Polyol metabolism. Proteins placed by automatic annotation (unreviewed entries).

Sub-pathway: sn-glycerol 3-phosphate from glycerol
Step 1 of 1: glycerol kinase (EC 2.7.1.30). Genes: glpK (BCR24_06365, A0A1E5H973), glpK (BCR24_04180, A0A1E5HAC3)
  glycerol + ATP = sn-glycerol 3-phosphate + ADP + H(+) [RHEA:21644]
